# Coenzyme metabolism > molybdenum cofactor synthesis

Organism: Ostreococcus lucimarinus
Source: MapMan bin assignment (Mercator4 X4, Ensembl Plants 39)

Coenzyme metabolism > molybdenum cofactor synthesis > precursor Z synthesis (2):
- Cnx3 (Molybdopterin biosynthesis CNX3/MoaC precursor Z synthase subunit)
- OSTLU_50634 (predicted protein)

Coenzyme metabolism > molybdenum cofactor synthesis > molybdopterin synthesis (3):
- OSTLU_37690 (predicted protein)
- OSTLU_38170 (predicted protein)
- OSTLU_94198 (predicted protein)

Identifier: 7.1
Parent bin: Coenzyme metabolism
Child terms with annotated genes: Coenzyme metabolism > molybdenum cofactor synthesis > precursor Z synthesis (2); Coenzyme metabolism > molybdenum cofactor synthesis > molybdopterin synthesis (3)
